Chromatin organisation > post-translational histone modification > PRC1 bifunctional histone ubiquitination and methylation reader complex > core components > modification reader component LHP1
Musa acuminata, MapMan bin assignment (PLAZA 5.0)

Identifier: 12.3.6.1.4
Parent bin: Chromatin organisation > post-translational histone modification > PRC1 bifunctional histone ubiquitination and methylation reader complex > core components

Genes assigned to this bin (2):
- Ma11_g07670
- Ma10_g07460
